# Lipopolysaccharide biosynthesis - Glycocaulis abyssi
KEGG pathway gaby00540
Organism: Glycocaulis abyssi (Prokaryotes > Bacteria > Alphaproteobacteria > Glycocaulis)
Projected from a reference pathway through KEGG orthologs, so not all of it need apply to this organism.
Only part of this genome's gene assignments is listed here.
Class: Metabolism > Glycan biosynthesis and metabolism

Lipopolysaccharide (LPS) is the major component of the outer membrane of Gram-negative bacteria consisting of three domains: a hydrophobic anchor called lipid A, a non-repeating core oligosaccharide (OS) and a repetitive glycan polymer called O-antigen or O-polysaccharide (O-PS). The enzymes for the biosynthesis of lipid A are well conserved among Gram-negative bacterial species. The core OS connecting lipid A with O-antigen is divided into inner and outer parts. Five core types, K-12 and R1-R4, are identified in Escherichia coli, with the common inner part composed of Kdo (ketodeoxyoctulosonic acid) and Hep (heptose) residues and the outer part made of various sugar residues. O-antigen is the most variable part used for serotyping of pathogenic Escherichia coli, where about 170 types are known. All three domains are involved in toxicity, pathogenicity, antimicrobial resistance and other activities.

KDO2-lipid A biosynthesis, Raetz pathway, LpxL-LpxM type (module M00060, partly present)
1) UDP-N-acetyl-alpha-D-glucosamine => UDP-3-O-(3-hydroxytetradecanoyl)-N-acetylglucosamine. (3R)-3-Hydroxytetradecanoyl-[acyl-carrier protein] + UDP-N-acetyl-alpha-D-glucosamine <=> Acyl-carrier protein + UDP-3-O-(3-hydroxytetradecanoyl)-N-acetylglucosamine (R04567, EC 2.3.1.129). Catalysed by UDP-N-acetylglucosamine acyltransferase: lpxA (AB6B38_03605).
2) UDP-3-O-(3-hydroxytetradecanoyl)-N-acetylglucosamine => UDP-3-O-(3-hydroxytetradecanoyl)-D-glucosamine. UDP-3-O-(3-hydroxytetradecanoyl)-N-acetylglucosamine + H2O <=> UDP-3-O-(3-hydroxytetradecanoyl)-D-glucosamine + Acetate (R04587, EC 3.5.1.108). Catalysed by UDP-3-O-[3-hydroxymyristoyl] N-acetylglucosamine deacetylase: lpxC (AB6B38_00310).
3) UDP-3-O-(3-hydroxytetradecanoyl)-D-glucosamine => UDP-2,3-bis(3-hydroxytetradecanoyl)glucosamine. UDP-3-O-(3-hydroxytetradecanoyl)-D-glucosamine + (3R)-3-Hydroxytetradecanoyl-[acyl-carrier protein] <=> UDP-2,3-bis(3-hydroxytetradecanoyl)glucosamine + Acyl-carrier protein (R04550, EC 2.3.1.191). Catalysed by UDP-3-O-[3-hydroxymyristoyl] glucosamine N-acyltransferase: lpxD (AB6B38_03595).
4) UDP-2,3-bis(3-hydroxytetradecanoyl)glucosamine => Lipid X. Reaction R04549.
5) UDP-2,3-bis(3-hydroxytetradecanoyl)glucosamine + Lipid X => Lipid A disaccharide. UDP-2,3-bis(3-hydroxytetradecanoyl)glucosamine + Lipid X <=> UDP + Lipid A disaccharide (R04606, EC 2.4.1.182). Catalysed by lipid-A-disaccharide synthase: lpxB (AB6B38_03615).
6) Lipid A disaccharide => 2,3,2'3'-Tetrakis(3-hydroxytetradecanoyl)-D-glucosaminyl-1,6-beta-D-glucosamine 1,4'-bisphosphate. ATP + Lipid A disaccharide <=> ADP + 2,3,2'3'-Tetrakis(3-hydroxytetradecanoyl)-D-glucosaminyl-1,6-beta-D-glucosamine 1,4'-bisphosphate (R04657, EC 2.7.1.130). Catalysed by tetraacyldisaccharide 4'-kinase: lpxK (AB6B38_08525).
7) 2,3,2'3'-Tetrakis(3-hydroxytetradecanoyl)-D-glucosaminyl-1,6-beta-D-glucosamine 1,4'-bisphosphate => 3-Deoxy-D-manno-octulosonyl-lipid IV(A). Reaction R04658.
8) 3-Deoxy-D-manno-octulosonyl-lipid IV(A) => KDO2-lipid IVA. Reaction R05074.
9) KDO2-lipid IVA => Lauroyl-KDO2-lipid IV(A). Reaction R05146.
10) Lauroyl-KDO2-lipid IV(A) => KDO2-lipid A. Reaction R05075.
